Type V secretion system in Deefgea piscis D17

Genome GCF_013284055.1 (Betaproteobacteria); 1 of 4 orthologous groups present.

- TamB, Autotransporter translocation and assembly protein TamB (COG2911): HQN60_RS08890 (WP_173533313.1, 1190 aa), HQN60_RS14115 (WP_173534263.1, 1285 aa)
Not found in this genome: FhaC (COG2831), Hia (COG5295), EstA (COG5571)
